S-adenosylmethioninamine biosynthesis in Aspergillus caelatus

Class: Amine and polyamine biosynthesis. Proteins placed by automatic annotation (unreviewed entries).

Other members. Genes: BDV27DRAFT_84319 (A0A5N6ZJZ8)
